Pentose phosphate pathway in Blautia obeum A2-162

Class: Carbohydrate degradation. Proteins placed by automatic annotation (unreviewed entries).

Sub-pathway: D-glyceraldehyde 3-phosphate and beta-D-fructose 6-phosphate from D-ribose 5-phosphate and D-xylulose 5-phosphate (non-oxidative stage)
Step 2 of 3: transaldolase (EC 2.2.1.2). Genes: tal (CK5_02610, D4LW82)
  D-sedoheptulose 7-phosphate + D-glyceraldehyde 3-phosphate = D-erythrose 4-phosphate + beta-D-fructose 6-phosphate [RHEA:17053]
